A KEGG organism pathway
Organism: Ailuropoda melanoleuca (giant panda) (Eukaryotes > Animals > Mammals > Carnivora)
Derived from the reference map by orthology, which does not show that the pathway is active here.

## Interactions and regulation (reference wiring, genes placed by orthology)
  GSK3B inhibits CCND1/CCND2/CCND3 by phosphorylation.
  The complex of RBL1 + E2F4 + TFDP1/TFDP2 represses expression of MYC.
  MYC inhibits ZBTB17.
  ZBTB17 induces expression of 100473431 [CDKN2B].
  100473431 [CDKN2B] inhibits the complex of CDK4/CDK6 + CCND1/CCND2/CCND3.
  The complex of CDK4/CDK6 + CCND1/CCND2/CCND3 inhibits RBL1/RBL2 and RB1 by phosphorylation.
  RBL1/RBL2 dissociates from the complex of TFDP1/TFDP2 + E2F4.
  RB1 dissociates from the complex of TFDP1/TFDP2 + E2F2/E2F3.
  The complex of TFDP1/TFDP2 + E2F2/E2F3 induces expression of CCNE1/CCNE2.
  The complex of SMAD4 + SMAD3/SMAD2 induces expression of 100473431 [CDKN2B] and CDKN1A.
  The complex of SMAD4 + SMAD3/SMAD2 represses expression of MYC.
  CDKN1A inhibits the complex of CDK4/CDK6 + CCND1/CCND2/CCND3, the complex of CDK2 + CCNE1/CCNE2 and the complex of CDK2 + CCNA2/CCNA1.
  The complex of CDK2 + CCNE1/CCNE2 inhibits CDKN1B/CDKN1C and RB1 by phosphorylation.
  CDKN1B/CDKN1C binds the complex of CDK4/CDK6 + CCND1/CCND2/CCND3.
  CDKN1B/CDKN1C inhibits the complex of CDK2 + CCNA2/CCNA1.
  The complex of CDK2 + CCNA2/CCNA1 inhibits CDC6, RB1, E2F2/E2F3 and FZR1 by phosphorylation.
  TGFB2/TGFB3 indirectly activates SMAD3/SMAD2.
  The complex of SKP1/CUL1/100469702 [RBX1] + SKP2 inhibits CDKN1B/CDKN1C and CDKN1A by ubiquitination.
  100472171 [CDKN2A] inhibits MDM2.
  MDM2 inhibits RB1 and TP53.
  TP53 induces expression of CDKN1A, GADD45A/GADD45B/GADD45G and SFN.
  GADD45A/GADD45B/GADD45G activates PCNA.
  GADD45A/GADD45B/GADD45G inhibits CCNB1/CCNB3/CCNB2.
  PCNA inhibits the complex of CDK4/CDK6 + CCND1/CCND2/CCND3.
  SFN inhibits CCNB1/CCNB3/CCNB2.
  CREBBP/EP300 activates TP53.
  PRKDC activates TP53 by phosphorylation.
  ATM/ATR activates TP53 and CHEK1/CHEK2 by phosphorylation.
  CHEK1/CHEK2 activates TP53 by phosphorylation.
  CHEK1/CHEK2 inhibits CDC25A and CDC25B/CDC25C by phosphorylation.
  CDC25A activates CDK4/CDK6, CDK2 and CDK1 by dephosphorylation.
  CDC25B/CDC25C activates CDK1 by dephosphorylation.
  100472171 [CDKN2A] inhibits the complex of CDK4/CDK6 + CCND1/CCND2/CCND3.
  CDKN2C inhibits the complex of CDK4/CDK6 + CCND1/CCND2/CCND3.
  CDKN2D inhibits the complex of CDK4/CDK6 + CCND1/CCND2/CCND3.
  BUB1 binds BUB3.
  YWHAZ group (YWHAZ, YWHAB, YWHAQ, YWHAE, YWHAG, YWHAH) binds CDC25B/CDC25C.
  The complex of BUB1B + MAD2L2 + BUB3 inhibits ANAPC1 group (ANAPC1, ANAPC2, CDC27, ANAPC4, ANAPC5, CDC16, ANAPC7, CDC23, ANAPC10, ANAPC11, CDC26, ANAPC13).
  The complex of CDC20 + ANAPC1 group inhibits PTTG1 by ubiquitination.
  The complex of CDC20 + ANAPC1 group indirectly activates the complex of FZR1 + ANAPC1 group.
  PTTG1 inhibits ESPL1.
  ESPL1 inhibits the complex of SMC3 + STAG2/STAG1 + RAD21 + SMC1B/SMC1A.
  The complex of FZR1 + ANAPC1 group inhibits PLK1/100479922 [PLK1] by ubiquitination.
  PLK1/100479922 [PLK1] activates CDC25B/CDC25C by phosphorylation.
  PLK1/100479922 [PLK1] inhibits PKMYT1 by phosphorylation.
  PKMYT1 inhibits CDK1 by phosphorylation.
  The complex of CDK7 + CCNH activates CDK1 and CDK2 by phosphorylation.
  The complex of CDK1 + CCNA2/CCNA1 phosphorylates RB1.
  The complex of CDK1 + CCNB1/CCNB3/CCNB2 activates PLK1/100479922 [PLK1] by phosphorylation.
  The complex of SKP1/CUL1/100469702 [RBX1] + SKP2 inhibits the complex of CDK2 + CCNE1/CCNE2 by ubiquitination.
  ABL1 binds RB1.
  HDAC1/HDAC2 binds RB1.
  WEE2/WEE1 inhibits CDK1 by phosphorylation.
  ANAPC1 group inhibits FZR1.
  CDC14A/CDC14B activates the complex of FZR1 + ANAPC1 group by dephosphorylation.
  TP53 represses expression of CDKN1A.

## Genes
  CCND1 (100469787): g1/S-specific cyclin-D1-like [K04503]
  CCND2 (100471517): g1/S-specific cyclin-D2-like [K10151]
  CCND3 (100479467): g1/S-specific cyclin-D3-like [K10152]
  CDK4 (100481236): cell division protein kinase 4-like [K02089; EC 2.7.11.22]
  CDK6 (100476389): cyclin-dependent kinase 6 [K02091; EC 2.7.11.22]
  RB1 (100477714): retinoblastoma 1 [K06618]
  RBL1 (100478297): retinoblastoma-like protein 1-like [K04681]
  RBL2 (100463875): retinoblastoma-like protein 2-like [K16332]
  ABL1 (100466468): c-abl oncogene 1, non-receptor tyrosine kinase [K06619; EC 2.7.10.2]
  HDAC1 (100477725): histone deacetylase 1-like [K06067; EC 3.5.1.98]
  HDAC2 (100478424): histone deacetylase 2-like [K06067; EC 3.5.1.98]
  E2F3 (100484544): transcription factor E2F3-like [K06620]
  E2F2 (100475779): transcription factor E2F2-like [K09389]
  E2F4 (100472101): transcription factor E2F4-like [K04682]
  TFDP1 (100480013): transcription factor Dp-1 [K04683]
  TFDP2 (100464401): transcription factor Dp-2 (E2F dimerization partner 2) [K09392]
  GSK3B (100479224): glycogen synthase kinase 3 beta [K03083; EC 2.7.11.26]
  TGFB2 (100463584): transforming growth factor beta-2-like [K13376]
  TGFB3 (100475861): transforming growth factor beta-3-like [K13377]
  SMAD3 (100479304): mothers against decapentaplegic homolog 3-like [K04500, K23605]
  SMAD2 (100467069): SMAD family member 2 [K04500]
  SMAD4 (100465063): mothers against decapentaplegic homolog 4-like [K04501]
  MYC (100464396): myc proto-oncogene protein-like [K04377]
  ZBTB17 (100482510): zinc finger and BTB domain-containing protein 17-like [K10500]
  100472171: uncharacterized LOC100472171 [K06621]
  100473431: cyclin-dependent kinase 4 inhibitor B-like [K04685]
  CDKN2C (100470950): cyclin-dependent kinase 4 inhibitor C-like [K06622]
  CDKN2D (100467420): cyclin-dependent kinase 4 inhibitor D-like [K06623]
  CDKN1B (100467824): cyclin-dependent kinase inhibitor 1B-like [K06624]
  CDKN1C (100467238): cyclin-dependent kinase inhibitor 1C-like [K09993]
  CDKN1A (100484923): cyclin-dependent kinase inhibitor 1-like [K06625]
  CCNE1 (100471009): cyclin E1 [K06626]
  CCNE2 (100483627): g1/S-specific cyclin-E2-like [K06626]
  CDK2 (100468314): cell division protein kinase 2-like [K02206; EC 2.7.11.22]
  SKP1 (100463880): s-phase kinase-associated protein 1-like [K03094]
  CUL1 (100466596): cullin-1-like [K03347]
  100469702: uncharacterized LOC100469702 [K03868; EC 2.3.2.32]
  SKP2 (100480437): S-phase kinase-associated protein 2, E3 ubiquitin protein ligase [K03875]
  CCNA2 (100482271): cyclin A2 [K06627]
  CCNA1 (100475180): cyclin-A1-like [K06627]
  CDC6 (100484881): cell division cycle 6 homolog (S. cerevisiae) [K02213]
  CDC45 (100473186): cell division cycle 45 homolog (S. cerevisiae) [K06628]
  CDC7 (100482872): cell division cycle 7 homolog (S. cerevisiae) [K02214; EC 2.7.11.1]
  DBF4 (100476446): DBF4 homolog (S. cerevisiae) [K06629]
  CDK1 (100480564): cell division control protein 2 homolog [K02087; EC 2.7.11.22, 2.7.11.23]
  CCNB1 (100484338): cyclin B1 [K05868]
  CCNB3 (100476957): cyclin B3 [K05868, K21771]
  CCNB2 (100475507): g2/mitotic-specific cyclin-B2-like [K05868, K21770]
  CDC25B (100483177): cell division cycle 25 homolog B (S. pombe) [K05866; EC 3.1.3.48]
  CDC25C (100482691): m-phase inducer phosphatase 3-like [K05867; EC 3.1.3.48]
  YWHAZ (100484483): 14-3-3 protein zeta/delta-like [K16197]
  YWHAB (100466234): 14-3-3 protein beta/alpha-like [K16197]
  YWHAQ (100483021): 14-3-3 protein theta-like [K16197]
  YWHAE (100484851): 14-3-3 protein epsilon-like [K06630]
  YWHAG (100464004): 14-3-3 protein gamma-like [K16198]
  YWHAH (100467650): 14-3-3 protein eta-like [K16198]
  PLK1 (100478763): polo-like kinase 1 [K06631; EC 2.7.11.21]
  100479922: serine/threonine-protein kinase PLK1-like [K06631; EC 2.7.11.21]
  WEE2 (100468598): WEE1 homolog 2 (S. pombe) [K06632; EC 2.7.11.1]
  WEE1 (100479065): wee1-like protein kinase-like [K06632; EC 2.7.11.1]
  PKMYT1 (100475442): membrane-associated tyrosine- and threonine-specific cdc2-inhibitory kinase-like [K06633; EC 2.7.11.1]
  CCNH (100465559): cyclin-H-like [K06634]
  CDK7 (100463640): cyclin-dependent kinase 7 [K02202; EC 2.7.11.22, 2.7.11.23]
  ANAPC1 (100474475): anaphase promoting complex subunit 1 [K03348]
  ANAPC2 (100471139): anaphase promoting complex subunit 2 [K03349]
  CDC27 (100476006): cell division cycle protein 27 homolog [K03350]
  ANAPC4 (100480006): anaphase promoting complex subunit 4 [K03351]
  ANAPC5 (100466383): anaphase promoting complex subunit 5 [K03352]
  CDC16 (100478508): cell division cycle protein 16 homolog [K03353]
  ANAPC7 (100477024): anaphase promoting complex subunit 7 [K03354]
  CDC23 (100482442): cell division cycle protein 23 homolog [K03355]
  ANAPC10 (100477128): anaphase-promoting complex subunit 10-like [K03357]
  ANAPC11 (100479297): anaphase-promoting complex subunit 11-like [K03358]
  CDC26 (100476624): anaphase-promoting complex subunit CDC26-like [K03359]
  ANAPC13 (100465022): anaphase-promoting complex subunit 13-like [K12456]
  CDC20 (100473900): cell division cycle protein 20 homolog [K03363]
  PTTG1 (100479295): securin-like [K06635]
  ESPL1 (100467596): extra spindle pole bodies homolog 1 (S. cerevisiae) [K02365; EC 3.4.22.49]
  SMC1B (100473647): structural maintenance of chromosomes 1B [K06636]
  SMC1A (100483784): structural maintenance of chromosomes protein 1A-like [K06636]
  SMC3 (100469989): structural maintenance of chromosomes 3 [K06669]
  STAG2 (100470776): stromal antigen 2 [K06671]
  STAG1 (100472533): stromal antigen 1 [K06671]
  RAD21 (100482392): RAD21 homolog (S. pombe) [K06670]
  TTK (100475792): TTK protein kinase [K08866; EC 2.7.12.1]
  BUB1 (100475509): budding uninhibited by benzimidazoles 1 homolog (yeast) [K02178; EC 2.7.11.1]
  BUB3 (100469030): mitotic checkpoint protein BUB3-like [K02180]
  BUB1B (100464546): budding uninhibited by benzimidazoles 1 homolog beta (yeast) [K06637; EC 2.7.11.1]
  MAD2L2 (100468851): mitotic spindle assembly checkpoint protein MAD2B-like [K13728]
  FZR1 (100475243): fizzy-related protein homolog [K03364]
  CDC14A (100477147): CDC14 cell division cycle 14 homolog A (S. cerevisiae) [K06639; EC 3.1.3.16, 3.1.3.48]
  CDC14B (100473988): CDC14 cell division cycle 14 homolog B (S. cerevisiae) [K06639; EC 3.1.3.16, 3.1.3.48]
  ATR (100464897): ataxia telangiectasia and Rad3 related [K06640; EC 2.7.11.1]
  ATM (100480638): ataxia telangiectasia mutated [K04728; EC 2.7.11.1]
  TP53 (100468516): cellular tumor antigen p53-like [K04451]
  CHEK1 (100467858): checkpoint kinase 1 [K02216; EC 2.7.11.1]
  CHEK2 (100467146): checkpoint kinase 2 [K06641; EC 2.7.11.1]
  CREBBP (100480008): CREB-binding protein-like [K04498; EC 2.3.1.48]
  EP300 (100468694): E1A binding protein p300 [K04498; EC 2.3.1.48]
  PRKDC (100472045): DNA-dependent protein kinase catalytic subunit-like [K06642; EC 2.7.11.1]
  MDM2 (100479481): e3 ubiquitin-protein ligase Mdm2-like [K06643; EC 2.3.2.27]
  GADD45A (100477654): growth arrest and DNA damage-inducible protein GADD45 alpha-like [K04402]
  GADD45B (100482871): growth arrest and DNA damage-inducible protein GADD45 beta-like [K04402]
  GADD45G (100470600): growth arrest and DNA damage-inducible protein GADD45 gamma-like [K04402]
  PCNA (100474064): proliferating cell nuclear antigen-like [K04802]
  SFN (100478201): 14-3-3 protein sigma-like [K06644]
  CDC25A (100477247): cell division cycle 25 homolog A (S. pombe) [K06645; EC 3.1.3.48]
  ORC1 (100483738): origin recognition complex subunit 1-like [K02603]
  ORC2 (100472089): origin recognition complex, subunit 2 [K02604]
  ORC3 (100484796): origin recognition complex subunit 3-like [K02605]
  ORC4 (100471280): origin recognition complex, subunit 4 [K02606]
  ORC5 (100464020): origin recognition complex, subunit 5 [K02607]
  ORC6 (100466300): origin recognition complex subunit 6-like [K02608]
  MCM2 (100481582): minichromosome maintenance complex component 7 [K02540; EC 5.6.2.3]
  MCM3 (100483243): DNA replication licensing factor MCM3-like [K02541; EC 5.6.2.3]
  MCM4 (100483038): minichromosome maintenance complex component 4 [K02212; EC 5.6.2.3]
  MCM5 (100477923): minichromosome maintenance complex component 5 [K02209; EC 5.6.2.3]
  MCM6 (100484404): DNA replication licensing factor MCM6-like [K02542; EC 5.6.2.3]
  MCM7 (100481298): DNA replication licensing factor MCM7-like [K02210; EC 5.6.2.3]

This pathway is Cell cycle - Ailuropoda melanoleuca (giant panda).
KEGG pathway aml04110
Class: Cellular Processes > Cell growth and death

Mitotic cell cycle progression is accomplished through a reproducible sequence of events, DNA replication (S phase) and mitosis (M phase) separated temporally by gaps known as G1 and G2 phases. Cyclin-dependent kinases (CDKs) are key regulatory enzymes, each consisting of a catalytic CDK subunit and an activating cyclin subunit. CDKs regulate the cell's progression through the phases of the cell cycle by modulating the activity of key substrates. Downstream targets of CDKs include transcription factor E2F and its regulator Rb. Precise activation and inactivation of CDKs at specific points in the cell cycle are required for orderly cell division. Cyclin-CDK inhibitors (CKIs), such as p16Ink4a, p15Ink4b, p27Kip1, and p21Cip1, are involved in the negative regulation of CDK activities, thus providing a pathway through which the cell cycle is negatively regulated. Eukaryotic cells respond to DNA damage by activating signaling pathways that promote cell cycle arrest and DNA repair. In response to DNA damage, the checkpoint kinase ATM phosphorylates and activates Chk2, which in turn directly phosphorylates and activates p53 tumor suppressor protein. p53 and its transcriptional targets play an important role in both G1 and G2 checkpoints. ATR-Chk1-mediated protein degradation of Cdc25A protein phosphatase is also a mechanism conferring intra-S-phase checkpoint activation.

## Related pathways
  DNA replication; MAPK signaling pathway; Ubiquitin mediated proteolysis; Apoptosis
